Organism: Panicum hallii
Source: MapMan bin assignment (PLAZA 5.0)

Genes assigned to this bin (1):
- Pahal.9G624100

MapMan bin: Amino acid metabolism > biosynthesis > shikimate family > tryptophan > anthranilate phosphoribosyltransferase
Identifier: 4.1.5.3.2
Parent bin: Amino acid metabolism > biosynthesis > shikimate family > tryptophan
